Organism: Oryza alta
Source: MapMan bin assignment (PLAZA 5.0)

Genes assigned to this bin (6):
GWHGAZTO027068, GWHGAZTO037349, GWHGAZTO040446, GWHGAZTO054073, GWHGAZTO076942, GWHGAZTO086202

MapMan bin: Vesicle trafficking > post-Golgi trafficking > target membrane fusion > membrane fusion complexes > R-type SNARE longin components > SEC22-group component
Identifier: 22.3.5.1.5.3
Parent bin: Vesicle trafficking > post-Golgi trafficking > target membrane fusion > membrane fusion complexes > R-type SNARE longin components
